Organism: Leeia aquatica. Proteins placed by automatic annotation (unreviewed entries).

Sub-pathway: L-tryptophan from chorismate
Step 1 of 5: anthranilate synthase (EC 4.1.3.27). Genes: trpE (HF682_05040, A0A847SBP3)
  chorismate + L-glutamine = anthranilate + pyruvate + L-glutamate + H(+) [RHEA:21732]
Step 2 of 5: anthranilate phosphoribosyltransferase (EC 2.4.2.18). Genes: trpD (HF682_01665, A0A847S8B3)
  N-(5-phospho-beta-D-ribosyl)anthranilate + diphosphate = 5-phospho-alpha-D-ribose 1-diphosphate + anthranilate [RHEA:11768]
Step 3 of 5: phosphoribosylanthranilate isomerase (EC 5.3.1.24). Genes: trpF (HF682_02200, A0A847RVX7)
  N-(5-phospho-beta-D-ribosyl)anthranilate = 1-(2-carboxyphenylamino)-1-deoxy-D-ribulose 5-phosphate [RHEA:21540]
Step 4 of 5: indole-3-glycerol-phosphate synthase (EC 4.1.1.48). Genes: trpC (HF682_01670, A0A847S3X8)
  1-(2-carboxyphenylamino)-1-deoxy-D-ribulose 5-phosphate + H(+) = (1S,2R)-1-C-(indol-3-yl)glycerol 3-phosphate + CO2 + H2O [RHEA:23476]
Step 5 of 5: tryptophan synthase (EC 4.2.1.20). Genes: trpB (HF682_02195, A0A847RRX2), trpA (HF682_02190, A0A847S9D3)
  (1S,2R)-1-C-(indol-3-yl)glycerol 3-phosphate + L-serine = D-glyceraldehyde 3-phosphate + L-tryptophan + H2O [RHEA:10532]

Pathway: L-tryptophan biosynthesis (amino-acid biosynthesis) in Leeia aquatica.
